38626 (GEMsforTrophicLevels): genome-scale metabolic model of Phascolarctos cinereus
The genome-scale metabolic model of Koala

The model has 12792 reactions, 8345 metabolites and 3632 genes. Metabolites by compartment: cytosol 3317, extracellular 1665, mitochondria 947, endoplasmic reticulum 931, peroxisome 509, lysosome 457, Golgi apparatus 339, nucleus 178, inner mitochondria 2.

Subsystems (reactions, genes):
- Transport reactions: 4120, 636
- Exchange/demand reactions: 1648, 0
- Drug metabolism: 545, 40
- Fatty acid oxidation: 520, 75
- Peptide metabolism: 242, 0
- Bile acid biosynthesis: 230, 89
- Formation and hydrolysis of cholesterol esters: 179, 4
- Leukotriene metabolism: 170, 183
- Phenylalanine, tyrosine and tryptophan biosynthesis: 159, 187
- Isolated: 144, 946
- Xenobiotics metabolism: 142, 82
- Arachidonic acid metabolism: 136, 90
- Carnitine shuttle (endoplasmic reticular): 131, 7
- Sphingolipid metabolism: 131, 140
- Carnitine shuttle (mitochondrial): 112, 6
- Purine metabolism: 107, 146
- Glycerophospholipid metabolism: 106, 112
- Arginine and proline metabolism: 100, 58
- Miscellaneous: 97, 86
- N-glycan metabolism: 95, 70
- Inositol phosphate metabolism: 94, 104
- Nucleotide metabolism: 86, 157
- Retinol metabolism: 84, 100
- Pyrimidine metabolism: 76, 78
- Tyrosine metabolism: 76, 51
- Glycerolipid metabolism: 76, 69
- Keratan sulfate degradation: 76, 14
- Fatty acid biosynthesis: 75, 30
- Omega-3 fatty acid metabolism: 75, 63
- Steroid metabolism: 71, 60
- Glycine, serine and threonine metabolism: 67, 57
- Fatty acid activation (cytosolic): 67, 15
- Estrogen metabolism: 66, 55
- Prostaglandin biosynthesis: 66, 46
- Folate metabolism: 65, 22
- Acyl-CoA hydrolysis: 64, 6
- Cholesterol metabolism: 62, 32
- Omega-6 fatty acid metabolism: 59, 49
- Eicosanoid metabolism: 59, 43
- Beta oxidation of even-chain fatty acids (mitochondrial): 59, 14
- Keratan sulfate biosynthesis: 59, 22
- Valine, leucine, and isoleucine metabolism: 58, 71
- Carnitine shuttle (cytosolic): 57, 3
- Fatty acid activation (endoplasmic reticular): 55, 10
- Vitamin E metabolism: 51, 34
- Beta oxidation of even-chain fatty acids (peroxisomal): 50, 10
- Pool reactions: 49, 19
- Cysteine and methionine metabolism: 47, 56
- Tricarboxylic acid cycle and glyoxylate/dicarboxylate metabolism: 47, 59
- Glycosphingolipid biosynthesis-lacto and neolacto series: 46, 25
- Chondroitin / heparan sulfate biosynthesis: 45, 39
- Chondroitin sulfate degradation: 44, 17
- Blood group biosynthesis: 43, 15
- Lysine metabolism: 42, 50
- Glycolysis / Gluconeogenesis: 41, 93
- Alanine, aspartate and glutamate metabolism: 40, 40
- Starch and sucrose metabolism: 38, 28
- Amino sugar and nucleotide sugar metabolism: 38, 33
- Beta oxidation of unsaturated fatty acids (n-9) (peroxisomal): 38, 10
- Beta oxidation of odd-chain fatty acids (mitochondrial): 38, 13
- Glycosphingolipid biosynthesis-ganglio series: 37, 25
- Nicotinate and nicotinamide metabolism: 37, 50
- Protein degradation: 36, 21
- Linoleate metabolism: 35, 35
- Pyruvate metabolism: 34, 58
- Vitamin D metabolism: 34, 10
- Bile acid recycling: 33, 15
- Fatty acid biosynthesis (unsaturated): 32, 23
- Pentose phosphate pathway: 31, 30
- Fatty acid biosynthesis (even-chain): 30, 6
- Heparan sulfate degradation: 30, 13
- Fatty acid biosynthesis (odd-chain): 29, 1
- Glycosylphosphatidylinositol (GPI)-anchor biosynthesis: 29, 27
- Cholesterol biosynthesis 1 (Bloch pathway): 27, 20
- Biopterin metabolism: 27, 10
- Glycosphingolipid metabolism: 25, 77
- Fructose and mannose metabolism: 23, 38
- Propanoate metabolism: 23, 41
- Protein assembly: 23, 14
- Metabolism of other amino acids: 22, 33
- Beta oxidation of poly-unsaturated fatty acids (mitochondrial): 22, 11
- Porphyrin metabolism: 22, 22
- Galactose metabolism: 21, 29
- Aminoacyl-tRNA biosynthesis: 21, 22
- Beta oxidation of phytanic acid (peroxisomal): 21, 23
- Beta oxidation of unsaturated fatty acids (n-9) (mitochondrial): 21, 15
- Androgen metabolism: 21, 16
- Histidine metabolism: 20, 64
- Fatty acid elongation (even-chain): 20, 23
- Acylglycerides metabolism: 20, 36
- Pantothenate and CoA biosynthesis: 20, 15
- Tryptophan metabolism: 19, 21
- Beta oxidation of di-unsaturated fatty acids (n-6) (peroxisomal): 19, 12
- Beta oxidation of di-unsaturated fatty acids (n-6) (mitochondrial): 19, 17
- Serotonin and melatonin biosynthesis: 18, 59
- Artificial reactions: 18, 0
- Glutathione metabolism: 17, 28
- Beta-alanine metabolism: 17, 21
- Beta oxidation of unsaturated fatty acids (n-7) (mitochondrial): 17, 15
- Terpenoid backbone biosynthesis: 17, 15
- Phosphatidylinositol phosphate metabolism: 17, 19
- O-glycan metabolism: 16, 29
- Cholesterol biosynthesis 3 (Kandustch-Russell pathway): 16, 9
- Ascorbate and aldarate metabolism: 16, 13
- Pentose and glucuronate interconversions: 15, 13
- Biotin metabolism: 14, 4
- Beta oxidation of branched-chain fatty acids (mitochondrial): 13, 11
- Ether lipid metabolism: 13, 46
- Fatty acid elongation (odd-chain): 12, 23
- Fatty acid desaturation (even-chain): 12, 6
- Dietary fiber binding: 12, 0
- Glycosphingolipid biosynthesis-globo series: 11, 15
- Vitamin B6 metabolism: 11, 8
- Protein modification: 10, 207
- Oxidative phosphorylation: 10, 178
- ROS detoxification: 10, 4
- Ubiquinone synthesis: 10, 4
- Butanoate metabolism: 9, 20
- Sulfur metabolism: 9, 11
- Vitamin A metabolism: 9, 7
- C5-branched dibasic acid metabolism: 8, 3
- Lipoic acid metabolism: 8, 5
- Carnitine shuttle (peroxisomal): 8, 7
- Beta oxidation of unsaturated fatty acids (n-7) (peroxisomal): 8, 10
- Glucocorticoid biosynthesis: 8, 4
- Thiamine metabolism: 7, 8
- Riboflavin metabolism: 6, 12
- Phenylalanine metabolism: 6, 4
- Cholesterol biosynthesis 2: 4, 3
- Vitamin B12 metabolism: 4, 2
- Heme synthesis: 4, 2
- CoA synthesis: 4, 2
- Heme degradation: 3, 4
- Fatty acid desaturation (odd-chain): 2, 2
- Alkaloids biosynthesis: 2, 0
- Vitamin C metabolism: 2, 3
- Urea cycle: 2, 1
- Vitamin B2 metabolism: 2, 3
- Hippurate metabolism: 2, 0
- Reactions with no subsystem: 2, 0
- Beta oxidation of odd-chain fatty acids (peroxisomal): 1, 0
- CoA catabolism: 1, 0
- Triacylglycerol synthesis: 1, 0
- Streptomycin biosynthesis: 1, 0
- Caffeine metabolism: 1, 0
- Geraniol degradation: 1, 0

Biomass reaction biomass_components: alanine [cytosol] + arginine [cytosol] + asparagine [cytosol] + aspartate [cytosol] + cholesterol [cytosol] + cholesterol-ester pool [endoplasmic reticulum] + CL pool [cytosol] + cysteine [cytosol] + DNA [nucleus] + DNA-5-methylcytosine [nucleus] + glutamate [cytosol] + glutamine [cytosol] + glycine [cytosol] + histidine [cytosol] + isoleucine [cytosol] + leucine [cytosol] + lipid droplet [cytosol] + lysine [cytosol] + methionine [cytosol] + phenylalanine [cytosol] + phosphatidate-LD-TAG pool [cytosol] + PI pool [cytosol] + proline [cytosol] + RNA [cytosol] + serine [cytosol] + SM pool [cytosol] + threonine [cytosol] + tryptophan [cytosol] + tyrosine [cytosol] + valine [cytosol] + glycogen [cytosol] + cofactors and vitamins [cytosol] => biomass [cytosol]

Biomass reaction Generic Human Biomass Reaction: 0.505626 alanine [cytosol] + 0.35926 arginine [cytosol] + 0.279425 asparagine [cytosol] + 0.352607 aspartate [cytosol] + 20.7045 ATP [cytosol] + 0.020401 cholesterol [cytosol] + 0.011658 CL pool [cytosol] + 0.039036 CTP [cytosol] + 0.046571 cysteine [cytosol] + 0.013183 dATP [nucleus] + 0.009442 dCTP [nucleus] + 0.009898 dGTP [nucleus] + 0.013091 dTTP [nucleus] + 0.275194 glucose-6-phosphate [cytosol] + 0.385872 glutamate [cytosol] + 0.325996 glutamine [cytosol] + 0.538891 glycine [cytosol] + 0.036117 GTP [cytosol] + 20.6508 H2O [cytosol] + 0.126406 histidine [cytosol] + 0.286078 isoleucine [cytosol] + 0.545544 leucine [cytosol] + 0.592114 lysine [cytosol] + 0.153018 methionine [cytosol] + 0.154463 PC-LD pool [cytosol] + 0.055374 PE-LD pool [cytosol] + 0.259466 phenylalanine [cytosol] + 0.023315 PI pool [cytosol] + 0.412484 proline [cytosol] + 0.005829 PS-LD pool [cytosol] + 0.392525 serine [cytosol] + 0.017486 SM pool [cytosol] + 0.31269 threonine [cytosol] + 0.013306 tryptophan [cytosol] + 0.159671 tyrosine [cytosol] + 0.053446 UTP [cytosol] + 0.352607 valine [cytosol] + 0.002914 PG-CL pool [cytosol] => 20.6508 ADP [cytosol] + 20.6508 H+ [cytosol] + 20.6508 Pi [cytosol] + biomass [cytosol]